A KEGG organism pathway
Organism: Sagittula sp. MA-2 (Prokaryotes > Bacteria > Alphaproteobacteria > Sagittula)
Derived from the reference map by orthology, which does not show that the pathway is active here.

Genes:
QNI11_17925: CaiB/BaiF CoA-transferase family protein [K01796; EC 5.1.99.4]
QNI11_25950: CaiB/BaiF CoA-transferase family protein [K01796; EC 5.1.99.4]
QNI11_27065: CoA transferase [K01796; EC 5.1.99.4]
QNI11_03870: AMP-binding protein [K01897; EC 6.2.1.3]
QNI11_05215: AMP-binding protein [K01897; EC 6.2.1.3]
QNI11_25870: AMP-binding protein [K01897; EC 6.2.1.3]
nudC (QNI11_03370): (GenBank) NAD(+) diphosphatase [K03426; EC 3.6.1.22]
QNI11_11955: malonyl-CoA decarboxylase [K01578; EC 4.1.1.9]
QNI11_15860: aminotransferase class V-fold PLP-dependent enzyme [K00830; EC 2.6.1.44, 2.6.1.45, 2.6.1.51]
QNI11_16170: aminotransferase class V-fold PLP-dependent enzyme [K00830; EC 2.6.1.44, 2.6.1.45, 2.6.1.51]
QNI11_01305: NADP-dependent isocitrate dehydrogenase [K00031; EC 1.1.1.42]
QNI11_09690: NADP-dependent isocitrate dehydrogenase [K00031; EC 1.1.1.42]
QNI11_12685: hydroxymethylglutaryl-CoA lyase [K01640; EC 4.1.3.4]
QNI11_24275: TRAP transporter small permease subunit [K01640; EC 4.1.3.4]
QNI11_26015: hydroxymethylglutaryl-CoA lyase [K01640; EC 4.1.3.4]
QNI11_26405: hydroxymethylglutaryl-CoA lyase [K01640; EC 4.1.3.4]
QNI11_09195: catalase [K03781; EC 1.11.1.6]
QNI11_15610: superoxide dismutase family protein [K04565; EC 1.15.1.1]
QNI11_13445: superoxide dismutase [K04564; EC 1.15.1.1]

Name of this pathway: Peroxisome - Sagittula sp. MA-2
KEGG pathway sagz04146
Class: Cellular Processes > Transport and catabolism

Peroxisomes are essential organelles that play a key role in redox signalling and lipid homeostasis. They contribute to many crucial metabolic processes such as fatty acid oxidation, biosynthesis of ether lipids and free radical detoxification. The biogenesis of peroxisomes starts with the early peroxins PEX3, PEX16 and PEX19 and proceeds via several steps. The import of membrane proteins into peroxisomes needs PEX19 for recognition, targeting and insertion via docking at PEX3. Matrix proteins in the cytosol are recognized by peroxisomal targeting signals (PTS) and transported to the docking complex at the peroxisomal membrane. Peroxisomes' deficiencies lead to severe and often fatal inherited peroxisomal disorders (PD). PDs are usually classified in two groups. The first group is disorders of peroxisome biogenesis which include Zellweger syndrome, and the second group is single peroxisomal enzyme deficiencies.
